Pathway: Virion - Human immunodeficiency virus - Alligator sinensis (Chinese alligator)
KEGG pathway asn03260
Organism: Alligator sinensis (Chinese alligator) (Eukaryotes > Animals > Reptiles > Crocodylia)
Genes are placed on KEGG's reference pathway by orthology. The organism may not use every step.
Class: Genetic Information Processing > Information processing in viruses

Genes
  102386741: C-C chemokine receptor type 5 [K04180]
  102387002: C-C chemokine receptor type 2 [K04180]
  CXCR4 (102370606): C-X-C chemokine receptor type 4 [K04189]
  CD4 (102380067): T-cell surface glycoprotein CD4 [K06454]
  102368607: hepatic lectin-like isoform X4 [K06563]
